Lysine degradation - Rhodococcus gordoniae
KEGG pathway rgor00310
Organism: Rhodococcus gordoniae (Prokaryotes > Bacteria > Actinomycetota > Rhodococcus)
Genes are placed on KEGG's reference pathway by orthology. The organism may not use every step.
Class: Metabolism > Amino acid metabolism

## Reactions
5-Aminopentanoate <=> 5-Oxopentanoate. 5-Aminopentanoate + 2-Oxoglutarate <=> 5-Oxopentanoate + L-Glutamate (R02274, EC 2.6.1.48). Catalysed by 4-aminobutyrate aminotransferase / (S)-3-amino-2-methylpropionate transaminase / 5-aminovalerate transaminase: gabT (NMQ04_21180), gabT (NMQ04_21430).
5-Oxopentanoate <=> Glutarate. 5-Oxopentanoate + NAD+ + H2O <=> Glutarate + NADH + H+ (R02401, EC 1.2.1.20). Catalysed by succinate-semialdehyde dehydrogenase / glutarate-semialdehyde dehydrogenase: NMQ04_00490, NMQ04_04545, NMQ04_21435.
Glutaryl-CoA => Crotonoyl-CoA. Glutaryl-CoA + Electron-transferring flavoprotein <=> Crotonoyl-CoA + Reduced electron-transferring flavoprotein + CO2 (R02488, EC 1.3.8.6). Catalysed by glutaryl-CoA dehydrogenase: NMQ04_19465.
Crotonoyl-CoA => (S)-3-Hydroxybutanoyl-CoA. (S)-3-Hydroxybutanoyl-CoA <=> Crotonoyl-CoA + H2O (R03026, EC 4.2.1.17). Catalysed by enoyl-CoA hydratase: NMQ04_07270, NMQ04_13780; 3-hydroxyacyl-CoA dehydrogenase / enoyl-CoA hydratase / 3-hydroxybutyryl-CoA epimerase: NMQ04_01710.
(S)-3-Hydroxybutanoyl-CoA <=> Acetoacetyl-CoA. (S)-3-Hydroxybutanoyl-CoA + NAD+ <=> Acetoacetyl-CoA + NADH + H+ (R01975, EC 1.1.1.35). Catalysed by 3-hydroxyacyl-CoA dehydrogenase / enoyl-CoA hydratase / 3-hydroxybutyryl-CoA epimerase: NMQ04_01710.
Acetoacetyl-CoA => Acetyl-CoA. 2 Acetyl-CoA <=> CoA + Acetoacetyl-CoA (R00238, EC 2.3.1.9). Catalysed by acetyl-CoA C-acetyltransferase: NMQ04_01705, NMQ04_02695, NMQ04_02885, NMQ04_04905, NMQ04_07065, NMQ04_07530, NMQ04_18270, NMQ04_19585, NMQ04_20185.
L-2-Aminoadipate 6-semialdehyde <=> L-2-Aminoadipate (R13037). Catalysed by L-aminoadipate-semialdehyde dehydrogenase: NMQ04_14660.
Enzyme N6-(dihydrolipoyl)lysine => Enzyme N6-(lipoyl)lysine. Enzyme N6-(dihydrolipoyl)lysine + NAD+ <=> Enzyme N6-(lipoyl)lysine + NADH + H+ (R07618, EC 1.8.1.4). Catalysed by dihydrolipoyl dehydrogenase: lpdA (NMQ04_16575).
4-Trimethylammoniobutanal => 4-Trimethylammoniobutanoate. 4-Trimethylammoniobutanal + NAD+ + H2O <=> 4-Trimethylammoniobutanoate + NADH + H+ (R03283, EC 1.2.1.3). Catalysed by aldehyde dehydrogenase (NAD+): NMQ04_03585, NMQ04_07050, NMQ04_18365, NMQ04_21405.

## Compounds on the reference map, across all species
Acetyl-CoA; 2-Oxoglutarate; Glycine; Succinate; L-Lysine; Thiamin diphosphate; Butanoyl-CoA; Acetoacetate; 2-Oxoadipate; Acetoacetyl-CoA; L-Pipecolate; 5-Aminopentanoate; N6-(L-1,3-Dicarboxypropyl)-L-lysine; (S)-2,3,4,5-Tetrahydropyridine-2-carboxylate; Carnitine; Glutarate; Glutaryl-CoA; D-Lysine; Crotonoyl-CoA; L-2-Aminoadipate; 5-Aminopentanamide; (R)-2-Hydroxyglutarate; (3S)-3,6-Diaminohexanoate; (S)-3-Hydroxybutanoyl-CoA; 4-Trimethylammoniobutanal; 4-Trimethylammoniobutanoate; (3S,5S)-3,5-Diaminohexanoate; Procollagen 5-hydroxy-L-lysine; (3S)-3-Hydroxy-N6,N6,N6-trimethyl-L-lysine; Cadaverine; Protein lysine; N6-Acetyl-L-lysine; 5-Acetamidopentanoate; (S)-2-Hydroxyglutarate; 6-Amino-2-oxohexanoate; 5-Oxopentanoate; 5-Phosphooxy-L-lysine; (S)-5-Amino-3-oxohexanoic acid; N6,N6,N6-Trimethyl-L-lysine; D-Lysopine; L-2-Aminoadipate 6-semialdehyde; Delta1-Piperideine-2-carboxylate; 5-(D-Galactosyloxy)-L-lysine-procollagen; (2R,5S)-2,5-Diaminohexanoate; L-3-Aminobutyryl-CoA; Protein N6-methyl-L-lysine; Protein N6,N6-dimethyl-L-lysine; Protein N6,N6,N6-trimethyl-L-lysine; 6-Acetamido-2-oxohexanoate; 2-Amino-5-oxohexanoate; [Dihydrolipoyllysine-residue succinyltransferase] S-glutaryldihydrolipoyllysine; 5-Aminopentanal; Enzyme N6-(lipoyl)lysine; Enzyme N6-(dihydrolipoyl)lysine; L-Hydroxylysine; 4-Carboxy-1-hydroxybutyryl-ThPP

## Related pathways
Citrate cycle (TCA cycle); Lysine biosynthesis; Biotin metabolism
